Organism: Brassica rapa
Source: MapMan bin assignment (PLAZA 5.0)

Genes assigned to this bin (3):
- BraA01t04401Z
- BraA03t12684Z
- BraA05t22841Z

MapMan bin: Protein biosynthesis > ribosome biogenesis > large ribosomal subunit (LSU) > LSU processome > pre-60S ribosomal subunit nuclear assembly > regulatory GTPase (NUG1/NSN1)
Identifier: 17.1.2.2.1.9
Parent bin: Protein biosynthesis > ribosome biogenesis > large ribosomal subunit (LSU) > LSU processome > pre-60S ribosomal subunit nuclear assembly
